Formaldehyde degradation in Bradyrhizobium cajani

Class: One-carbon metabolism. Proteins placed by automatic annotation (unreviewed entries).

Sub-pathway: formate from formaldehyde (glutathione route)
Step 1 of 3: S-(hydroxymethyl)glutathione synthase (EC 4.4.1.22). Genes: gfa (GPL20_01450, A0A844T5T9)
  S-(hydroxymethyl)glutathione = glutathione + formaldehyde [RHEA:22488]
